Organism: Xylophilus rhododendri. Proteins placed by automatic annotation (unreviewed entries).

Sub-pathway: FMN from riboflavin (ATP route)
Step 1 of 1: riboflavin kinase (EC 2.7.1.26); FAD synthase (EC 2.7.7.2). Genes: GT347_21150 (A0A857JC43)
  riboflavin + ATP = FMN + ADP + H(+) [RHEA:14357]
  FMN + ATP + H(+) = FAD + diphosphate [RHEA:17237]

Pathway: FMN biosynthesis (cofactor biosynthesis) in Xylophilus rhododendri.
